L-isoleucine biosynthesis in Paraburkholderia dinghuensis

Class: Amino-acid biosynthesis. Proteins placed by automatic annotation (unreviewed entries).

Sub-pathway: 2-oxobutanoate from L-threonine
Step 1 of 1: threonine ammonia-lyase (EC 4.3.1.19). Genes: ilvA (D1Y85_26825, A0A3N6MQT2)
  L-threonine = 2-oxobutanoate + NH4(+) [RHEA:22108]

Sub-pathway: L-isoleucine from 2-oxobutanoate
Step 1 of 4: acetolactate synthase (EC 2.2.1.6). Genes: D1Y85_06175 (A0A3N6N2C6), ilvN (D1Y85_06180, A0A3N6P4G7)
  2 pyruvate + H(+) = (2S)-2-acetolactate + CO2 [RHEA:25249]
Step 2 of 4: ketol-acid reductoisomerase (NADP(+)) (EC 1.1.1.86); ketol-acid reductoisomerase [NAD(P)(+)] (EC 1.1.1.383). Genes: ilvC (D1Y85_06185, A0A3N6MX36)
  (2R)-2,3-dihydroxy-3-methylbutanoate + NADP(+) = (2S)-2-acetolactate + NADPH + H(+) [RHEA:22068]
  (2R,3R)-2,3-dihydroxy-3-methylpentanoate + NADP(+) = (S)-2-ethyl-2-hydroxy-3-oxobutanoate + NADPH + H(+) [RHEA:13493]
Step 3 of 4: dihydroxy-acid dehydratase (EC 4.2.1.9). Genes: ilvD (D1Y85_05270, A0A3N6P464)
  (2R)-2,3-dihydroxy-3-methylbutanoate = 3-methyl-2-oxobutanoate + H2O [RHEA:24809]
  (2R,3R)-2,3-dihydroxy-3-methylpentanoate = (S)-3-methyl-2-oxopentanoate + H2O [RHEA:27694]
Step 3 of 4: dihydroxy-acid dehydratase (EC 4.2.1.9). Genes: ilvD (D1Y85_05405, A0A3N6MWQ0)
  (2R,3R)-2,3-dihydroxy-3-methylpentanoate = (S)-3-methyl-2-oxopentanoate + H2O [RHEA:27694]
  (2R)-2,3-dihydroxy-3-methylbutanoate = 3-methyl-2-oxobutanoate + H2O [RHEA:24809]
Step 4 of 4: branched-chain-amino-acid transaminase (EC 2.6.1.42). Genes: D1Y85_10850 (A0A3N6MT39)
  L-isoleucine + 2-oxoglutarate = (S)-3-methyl-2-oxopentanoate + L-glutamate [RHEA:24801]
  L-leucine + 2-oxoglutarate = 4-methyl-2-oxopentanoate + L-glutamate [RHEA:18321]
  L-valine + 2-oxoglutarate = 3-methyl-2-oxobutanoate + L-glutamate [RHEA:24813]
